Organism: Parafannyhessea umbonata. Proteins placed by automatic annotation (unreviewed entries).

Sub-pathway: glycine from L-serine
Step 1 of 1: glycine hydroxymethyltransferase (EC 2.1.2.1). Genes: glyA (SAMN04487824_10716, A0A1G6K9M7)
  (6R)-5,10-methylene-5,6,7,8-tetrahydrofolate + glycine + H2O = (6S)-5,6,7,8-tetrahydrofolate + L-serine [RHEA:15481]

Pathway: glycine biosynthesis (amino-acid biosynthesis) in Parafannyhessea umbonata.
